# Citrate cycle (TCA cycle) - Flavobacterium fluviale
KEGG pathway ffl00020
Organism: Flavobacterium fluviale (Prokaryotes > Bacteria > Bacteroidota > Flavobacterium)
Derived from the reference map by orthology, which does not show that the pathway is active here.
Class: Metabolism > Carbohydrate metabolism

Citrate cycle (TCA cycle, Krebs cycle) (module M00009, complete in this genome):
1) Acetyl-CoA + Oxaloacetate <=> Citrate. Citrate + CoA <=> Acetyl-CoA + H2O + Oxaloacetate (R00351, EC 2.3.3.1). Catalysed by citrate synthase: gltA (HYN86_01815).
2) Citrate <=> Isocitrate. Citrate <=> cis-Aconitate + H2O (R01325, EC 4.2.1.3). Catalysed by aconitate hydratase: acnA (HYN86_15975), HYN86_09350; aconitate hydratase 2 / 2-methylisocitrate dehydratase: HYN86_09345. Then: Isocitrate <=> cis-Aconitate + H2O (R01900, EC 4.2.1.3). Catalysed by aconitate hydratase: acnA, HYN86_09350; aconitate hydratase 2 / 2-methylisocitrate dehydratase: HYN86_09345. Alternatively: Citrate <=> Isocitrate (R01324, EC 4.2.1.3). Catalysed by aconitate hydratase: acnA, HYN86_09350; aconitate hydratase 2 / 2-methylisocitrate dehydratase: HYN86_09345.
3) Isocitrate => 2-Oxoglutarate. Isocitrate + NADP+ <=> Oxalosuccinate + NADPH + H+ (R01899, EC 1.1.1.42). Catalysed by isocitrate dehydrogenase: HYN86_10225. Then: Oxalosuccinate <=> 2-Oxoglutarate + CO2 (R00268, EC 1.1.1.42). Catalysed by isocitrate dehydrogenase: HYN86_10225. Alternatively: Isocitrate + NADP+ <=> 2-Oxoglutarate + CO2 + NADPH + H+ (R00267, EC 1.1.1.42). Catalysed by isocitrate dehydrogenase: HYN86_10225.
4) 2-Oxoglutarate + Enzyme N6-(lipoyl)lysine => [Dihydrolipoyllysine-residue succinyltransferase] S-succinyldihydrolipoyllysine. 2-Oxoglutarate + Thiamin diphosphate <=> 3-Carboxy-1-hydroxypropyl-ThPP + CO2 (R00621, EC 1.2.4.2). Catalysed by 2-oxoglutarate dehydrogenase E1 component: HYN86_05735. Then: 3-Carboxy-1-hydroxypropyl-ThPP + Enzyme N6-(lipoyl)lysine <=> [Dihydrolipoyllysine-residue succinyltransferase] S-succinyldihydrolipoyllysine + Thiamin diphosphate (R03316, EC 1.2.4.2). Catalysed by 2-oxoglutarate dehydrogenase E1 component: HYN86_05735. Alternatively: 2-Oxoglutarate + Enzyme N6-(lipoyl)lysine <=> [Dihydrolipoyllysine-residue succinyltransferase] S-succinyldihydrolipoyllysine + CO2 (R01700, EC 1.2.4.2). Catalysed by 2-oxoglutarate dehydrogenase E1 component: HYN86_05735.
5) [Dihydrolipoyllysine-residue succinyltransferase] S-succinyldihydrolipoyllysine <=> Succinyl-CoA + Enzyme N6-(dihydrolipoyl)lysine. Succinyl-CoA + Enzyme N6-(dihydrolipoyl)lysine <=> CoA + [Dihydrolipoyllysine-residue succinyltransferase] S-succinyldihydrolipoyllysine (R02570, EC 2.3.1.61). Catalysed by 2-oxoglutarate dehydrogenase E2 component (dihydrolipoamide succinyltransferase): HYN86_20615, HYN86_05730.
6) Enzyme N6-(dihydrolipoyl)lysine <=> Enzyme N6-(lipoyl)lysine. Enzyme N6-(dihydrolipoyl)lysine + NAD+ <=> Enzyme N6-(lipoyl)lysine + NADH + H+ (R07618, EC 1.8.1.4). Catalysed by dihydrolipoyl dehydrogenase: lpdA (HYN86_19190), lpdA (HYN86_10010).
7) Succinyl-CoA <=> Succinate. ATP + Succinate + CoA <=> ADP + Orthophosphate + Succinyl-CoA (R00405, EC 6.2.1.5). Catalysed by succinyl-CoA synthetase alpha subunit: HYN86_14855; succinyl-CoA synthetase beta subunit: HYN86_10125.
8) Succinate <=> Fumarate. Quinone + Succinate <=> Hydroquinone + Fumarate (R02164, EC 1.3.5.1). Catalysed by succinate dehydrogenase flavoprotein subunit: HYN86_03095; succinate dehydrogenase iron-sulfur subunit: HYN86_03090; succinate dehydrogenase cytochrome b subunit: HYN86_03100.
9) Fumarate <=> (S)-Malate. (S)-Malate <=> Fumarate + H2O (R01082, EC 4.2.1.2). Catalysed by fumarate hydratase, class I: HYN86_04020; fumarate hydratase, class II: fumC (HYN86_19695).
10) (S)-Malate => Oxaloacetate. (S)-Malate + NAD+ <=> Oxaloacetate + NADH + H+ (R00342, EC 1.1.1.37). Catalysed by malate dehydrogenase: mdh (HYN86_10580). Alternatively: (S)-Malate + Quinone <=> Oxaloacetate + Hydroquinone (R00361, EC 1.1.5.4). Catalysed by malate dehydrogenase (quinone): HYN86_11760.

Pyruvate oxidation, pyruvate => acetyl-CoA (module M00307, complete in this genome):
1) Pyruvate + Thiamin diphosphate => 2-(alpha-Hydroxyethyl)thiamine diphosphate. Pyruvate + Thiamin diphosphate <=> 2-(alpha-Hydroxyethyl)thiamine diphosphate + CO2 (R00014, EC 1.2.4.1). Catalysed by pyruvate dehydrogenase E1 component subunit alpha: pdhA (HYN86_07205); pyruvate dehydrogenase E1 component subunit beta: HYN86_06840.
2) 2-(alpha-Hydroxyethyl)thiamine diphosphate + Enzyme N6-(lipoyl)lysine <=> [Dihydrolipoyllysine-residue acetyltransferase] S-acetyldihydrolipoyllysine + Thiamin diphosphate (R03270, EC 1.2.4.1). Catalysed by pyruvate dehydrogenase E1 component subunit alpha: pdhA; pyruvate dehydrogenase E1 component subunit beta: HYN86_06840.
3) [Dihydrolipoyllysine-residue acetyltransferase] S-acetyldihydrolipoyllysine <=> Acetyl-CoA + Enzyme N6-(dihydrolipoyl)lysine. Acetyl-CoA + Enzyme N6-(dihydrolipoyl)lysine <=> CoA + [Dihydrolipoyllysine-residue acetyltransferase] S-acetyldihydrolipoyllysine (R02569, EC 2.3.1.12). Catalysed by pyruvate dehydrogenase E2 component (dihydrolipoyllysine-residue acetyltransferase): HYN86_07200.
  Alternative to steps 1-3: Pyruvate => Acetyl-CoA. Pyruvate + CoA + NAD+ <=> Acetyl-CoA + CO2 + NADH + H+ (R00209, EC 1.2.1.104). Catalysed by pyruvate dehydrogenase E1 component subunit alpha: pdhA; pyruvate dehydrogenase E1 component subunit beta: HYN86_06840; dihydrolipoyl dehydrogenase: lpdA; pyruvate dehydrogenase E2 component (dihydrolipoyllysine-residue acetyltransferase): HYN86_07200.
4) Enzyme N6-(dihydrolipoyl)lysine <=> Enzyme N6-(lipoyl)lysine. Reaction R07618 (lpdA), as in step 6 of module M00009.

Further reactions:
  Oxaloacetate => Phosphoenolpyruvate. ATP + Oxaloacetate <=> ADP + Phosphoenolpyruvate + CO2 (R00341, EC 4.1.1.49). Catalysed by phosphoenolpyruvate carboxykinase (ATP): pckA (HYN86_06315).

Modules complete in this genome:
  Citrate cycle, first carbon oxidation, oxaloacetate => 2-oxoglutarate (M00010)
  Citrate cycle, second carbon oxidation, 2-oxoglutarate => oxaloacetate (M00011)
  Gluconeogenesis, oxaloacetate => fructose-6P (M00003)
  Citrate cycle (TCA cycle, Krebs cycle) (M00009)
  Pyruvate oxidation, pyruvate => acetyl-CoA (M00307)
